A KEGG organism pathway
Organism: Catalinimonas niigatensis (Prokaryotes > Bacteria > Bacteroidota > Catalinimonas)
The steps and any description are KEGG's general ones. This genome's genes are matched to them by orthology.
Only part of this genome's gene assignments is listed here.

Genes
- PZB72_05045: MBOAT family O-acyltransferase [K19294]

Name of this pathway: Exopolysaccharide biosynthesis - Catalinimonas niigatensis
KEGG pathway cnq00543
Class: Metabolism > Glycan biosynthesis and metabolism

Extracellular polysaccharides or exopolysaccharides (EPS) are diverse macromolecules synthesized by microorganisms and secreted into the surrounding environment. Major parts of biofilms for bacterial communities are formed by exopolysaccharides, such as colonic acid, alginate, Psl polysaccharide, poly-N-acetyl-glucosamine and vibrio polysaccharide. Other examples of EPSs include amylovoran and stewartan in plant-pathogenic bacteria, as well as industrially used xanthan.
